Protoporphyrin-IX biosynthesis in Actinoplanes digitatis

Class: Porphyrin-containing compound metabolism. Proteins placed by automatic annotation (unreviewed entries).

Sub-pathway: 5-aminolevulinate from L-glutamyl-tRNA(Glu)
Step 1 of 2: glutamyl-tRNA reductase (EC 1.2.1.70). Genes: hemA (BJ971_000263, A0A7W7HRY5)
  (S)-4-amino-5-oxopentanoate + tRNA(Glu) + NADP(+) = L-glutamyl-tRNA(Glu) + NADPH + H(+) [RHEA:12344]
Step 2 of 2: glutamate-1-semialdehyde 2,1-aminomutase (EC 5.4.3.8). Genes: hemL (BJ971_007593, A0A7W7I5V5)
  (S)-4-amino-5-oxopentanoate = 5-aminolevulinate [RHEA:14265]

Sub-pathway: coproporphyrinogen-III from 5-aminolevulinate
Step 1 of 4: porphobilinogen synthase (EC 4.2.1.24). Genes: BJ971_000266 (A0A7W7MMQ8)
  2 5-aminolevulinate = porphobilinogen + 2 H2O + H(+) [RHEA:24064]
Step 4 of 4: uroporphyrinogen decarboxylase (EC 4.1.1.37). Genes: hemE (BJ971_001112, A0A7W7HTY7)
  uroporphyrinogen III + 4 H(+) = coproporphyrinogen III + 4 CO2 [RHEA:19865]
